MapMan bin: Solute transport > carrier-mediated transport > MFS superfamily > OCT family > nicotinate transporter (NiaP)
Species: Beta vulgaris subsp. vulgaris
Database: MapMan bin assignment (MapMan store resource 534)
Identifier: 24.2.2.3.1
Parent bin: Solute transport > carrier-mediated transport > MFS superfamily > OCT family

Genes assigned to this bin (4):
bv4_085370_qpkj, bv4_085390_tdku, bv4_085410_zfnk, bv7_178070_ynmu
